Pathway: Carbon fixation in photosynthetic organisms - Parasphingorhabdus halotolerans
KEGG pathway phao00710
Organism: Parasphingorhabdus halotolerans (Prokaryotes > Bacteria > Alphaproteobacteria > Parasphingorhabdus)
The steps and any description are KEGG's general ones. This genome's genes are matched to them by orthology.
Class: Metabolism > Energy metabolism

CAM (Crassulacean acid metabolism), dark (module M00168, complete in this genome)
Step 1: Phosphoenolpyruvate + CO2 => Oxaloacetate. Orthophosphate + Oxaloacetate <=> H2O + Phosphoenolpyruvate + CO2 (R00345, EC 4.1.1.31). Catalysed by phosphoenolpyruvate carboxylase: ppc (HF685_14915).
Step 2: Oxaloacetate => (S)-Malate. (S)-Malate + NAD+ <=> Oxaloacetate + NADH + H+ (R00342, EC 1.1.1.37). Catalysed by malate dehydrogenase: mdh (HF685_10005).

CAM (Crassulacean acid metabolism), light (module M00169, complete in this genome)
Step 1: (S)-Malate <=> Pyruvate + CO2. (S)-Malate + NADP+ <=> Pyruvate + CO2 + NADPH + H+ (R00216, EC 1.1.1.40). Catalysed by malate dehydrogenase (oxaloacetate-decarboxylating)(NADP+): HF685_15260.
Step 2: Pyruvate => Phosphoenolpyruvate. ATP + Pyruvate + Orthophosphate <=> AMP + Phosphoenolpyruvate + Diphosphate (R00206, EC 2.7.9.1). Catalysed by pyruvate, orthophosphate dikinase: HF685_02985.

Reductive pentose phosphate cycle (Calvin cycle) (module M00165, partly present)
Step 1: CO2 + D-Ribulose 1,5-bisphosphate => 3-Phospho-D-glycerate. Reaction R00024. No gene is listed for this step.
Step 2: 3-Phospho-D-glycerate => 3-Phospho-D-glyceroyl phosphate. ATP + 3-Phospho-D-glycerate <=> ADP + 3-Phospho-D-glyceroyl phosphate (R01512, EC 2.7.2.3). Catalysed by phosphoglycerate kinase: HF685_01080.
Step 3: 3-Phospho-D-glyceroyl phosphate => D-Glyceraldehyde 3-phosphate. D-Glyceraldehyde 3-phosphate + Orthophosphate + NAD+ <=> 3-Phospho-D-glyceroyl phosphate + NADH + H+ (R01061, EC 1.2.1.12). Catalysed by glyceraldehyde 3-phosphate dehydrogenase (phosphorylating): gap (HF685_01075).
Step 4: D-Glyceraldehyde 3-phosphate <=> Glycerone phosphate (R01015, EC 5.3.1.1). Catalysed by triosephosphate isomerase (TIM): HF685_01295.
Step 5: D-Glyceraldehyde 3-phosphate + Glycerone phosphate => D-Fructose 1,6-bisphosphate. D-Fructose 1,6-bisphosphate <=> Glycerone phosphate + D-Glyceraldehyde 3-phosphate (R01068, EC 4.1.2.13). Catalysed by fructose-bisphosphate aldolase, class I: HF685_01085.
Step 6: D-Fructose 1,6-bisphosphate => D-Fructose 6-phosphate. D-Fructose 1,6-bisphosphate + H2O <=> D-Fructose 6-phosphate + Orthophosphate (R00762, EC 3.1.3.11). Catalysed by fructose-1,6-bisphosphatase II / sedoheptulose-1,7-bisphosphatase: glpX (HF685_14460).
Step 7: D-Fructose 6-phosphate + D-Glyceraldehyde 3-phosphate <=> D-Erythrose 4-phosphate + D-Xylulose 5-phosphate (R01067, EC 2.2.1.1). Catalysed by transketolase: tkt (HF685_01070).
Step 8: D-Erythrose 4-phosphate + Glycerone phosphate => Sedoheptulose 1,7-bisphosphate. Sedoheptulose 1,7-bisphosphate <=> Glycerone phosphate + D-Erythrose 4-phosphate (R01829, EC 4.1.2.13). Catalysed by fructose-bisphosphate aldolase, class I: HF685_01085.
Step 9: From the product of step 7: D-Erythrose 4-phosphate + D-Fructose 6-phosphate => Sedoheptulose 7-phosphate + D-Glyceraldehyde 3-phosphate. Sedoheptulose 7-phosphate + D-Glyceraldehyde 3-phosphate <=> D-Erythrose 4-phosphate + D-Fructose 6-phosphate (R08575, EC 2.2.1.2). Catalysed by transaldolase: fsa (HF685_06545).
Step 10: From the product of step 8: Sedoheptulose 1,7-bisphosphate => Sedoheptulose 7-phosphate. Sedoheptulose 1,7-bisphosphate + H2O <=> Sedoheptulose 7-phosphate + Orthophosphate (R01845, EC 3.1.3.11, 3.1.3.37). Catalysed by fructose-1,6-bisphosphatase II / sedoheptulose-1,7-bisphosphatase: glpX.
Step 11: Sedoheptulose 7-phosphate + D-Glyceraldehyde 3-phosphate <=> D-Ribose 5-phosphate + D-Xylulose 5-phosphate (R01641, EC 2.2.1.1). Catalysed by transketolase: tkt.
Step 12: D-Ribose 5-phosphate <=> D-Ribulose 5-phosphate (R01056, EC 5.3.1.6). Catalysed by ribose 5-phosphate isomerase B: rpiB (HF685_00155).
Step 13: From the product of step 11: D-Xylulose 5-phosphate => D-Ribulose 5-phosphate. D-Ribulose 5-phosphate <=> D-Xylulose 5-phosphate (R01529, EC 5.1.3.1). Catalysed by ribulose-phosphate 3-epimerase: HF685_12380.
Step 14: D-Ribulose 5-phosphate => D-Ribulose 1,5-bisphosphate. Reaction R01523. No gene is listed for this step.

Further reactions
* Oxaloacetate => Phosphoenolpyruvate. ATP + Oxaloacetate <=> ADP + Phosphoenolpyruvate + CO2 (R00341, EC 4.1.1.49). Catalysed by phosphoenolpyruvate carboxykinase (ATP): HF685_03175.

Modules complete in this genome
* CAM (Crassulacean acid metabolism), dark (M00168)
* CAM (Crassulacean acid metabolism), light (M00169)
